MapMan bin: Cell wall organisation > hemicellulose > xylan > biosynthesis > glucuronosyltransferase activities > glucuronosyltransferase (GUX)
Species: Chenopodium quinoa
Database: MapMan bin assignment (PLAZA 5.0)
Identifier: 21.2.2.1.2.1
Parent bin: Cell wall organisation > hemicellulose > xylan > biosynthesis > glucuronosyltransferase activities

Genes assigned to this bin (14):
- AUR62000832
- AUR62005143
- LOC110709060 (UDP-glucuronate:xylan alpha-glucuronosyltransferase 2-like)
- AUR62026779
- AUR62026775
- LOC110696553 (UDP-glucuronate:xylan alpha-glucuronosyltransferase 2-like)
- AUR62026772
- LOC110682015 (UDP-glucuronate:xylan alpha-glucuronosyltransferase 1-like)
- AUR62000831
- AUR62005142
- AUR62026774
- LOC110725800 (putative UDP-glucuronate:xylan alpha-glucuronosyltransferase 3)
- LOC110725797 (putative UDP-glucuronate:xylan alpha-glucuronosyltransferase 3)
- AUR62017917
